Exchange and demand reactions in Sulfurimonas autotrophica DSM 16294
Subsystem of EMBL GEMs Sulfurimonas autotrophica DSM 16294, a genome-scale metabolic model of Sulfurimonas autotrophica DSM 16294. It holds 112 reactions.

Boundary reactions, extracellular space, both ways: D-Glucose; H2O; H+; L-Leucine; 4-Hydroxybenzaldehyde; Chloride; 5-Methylthio-D-ribose; 4-Aminobutanoate; Acetaldehyde; Acetate; Phosphate; Ammonium; L-Malate; D-Alanyl-D-alanine; L-Asparagine; D-Alanine; L-Arginine; Cys-Gly; D Arabinose; Aerobactin minus Fe3; Aerobactin; Fe3+; L-Lysine; Ornithine; L-Aspartate; Arsenite; Arsenate; Potassium; Methanol; Butanol; Butyrate (n-C4:0); Benzaldehyde; Calcium; Citrate; Magnesium; Mn2+; Co2+; Zinc; Formate; Oxalate; CO2; Cu2+; O2; L-Glutamate; Decanoate (n-C10:0); Dodecanoate (n-C12:0); 2-3-dihydroxybenzoylserine trimer; 2-3-dihydroxybenzoylserine trimer-Fe-III; Phosphoethanolamine KDO(2)-lipid (A); Hexadecanoate (n-C16:0); Hexadecenoate (n-C16:1); Octadecanoate (n-C18:0); Octadecenoate (n-C18:1); Tetradecanoate (n-C14:0); Ethanol; H2; Fe2+; Sn-Glycero-3-phosphoethanolamine; Glycerophosphoglycerol; Galactitol; D-Glucuronate; D-Glyceraldehyde; Glycerol; 4-Amino-4-deoxy-L-arabinose modified core oligosaccharide lipid A (G. metallireducens, variant 1); Guanine; Carbonic acid; Hydrogen sulfide; Protoheme; 4-Hydroxyphenylacetate; Hypoxanthine; Hexanoate (n-C6:0); Taurine; Indole 3 acetaldehyde; L-Isoleucine; KDO(2)-lipid IV(A); L-Lactate; D-Mannose 1-phosphate; Melibiose; Molybdate; Undecaprenyl-diphospho-N-acetylmuramoyl-(N-acetylglucosamine)-L-ala-D-glu-meso-2,6-diaminopimeloyl-D-ala-D-ala; Undecaprenyl diphosphate; Nicotinate; NMN; Nitrite; Nitrate; Undecaprenyl diphosphate galactose-rhamnose-mannose-abequose-acetyl; Octanoate (n-C8:0); Propionate (n-C3:0); L-Prolinylglycine; D-O-Phosphoserine; Putrescine; Pyruvate; Sulfate; L-Valine; Raffinose; Spermidine; Sulfite; Sulfur; Sucrose; Thymine; Toluene; Thiosulfate; Tetradecenoate (n-C14:1); Undecaprenyl phosphate; D-Xylose.

Boundary reactions, cytosol, leaves the system: 2-Octaprenyl-6-hydroxyphenol; P-Cresol; 5'-deoxyribose; Bis-molybdopterin guanine dinucleotide; Lipoate (protein bound); (2R,4S)-2-methyl-2,3,3,4-tetrahydroxytetrahydrofuran; Siroheme.